Organism: Aquabacterium lacunae. Proteins placed by automatic annotation (unreviewed entries).

Sub-pathway: D-glyceraldehyde 3-phosphate and glycerone phosphate from D-glucose
Step 2 of 4: glucose-6-phosphate isomerase (EC 5.3.1.9). Genes: pgi (EYS42_10500, A0A4Q9GXK0), pgi (EYS42_11960, A0A4Q9GY83)
  alpha-D-glucose 6-phosphate = beta-D-fructose 6-phosphate [RHEA:11816]
Step 4 of 4: fructose-bisphosphate aldolase (EC 4.1.2.13). Genes: EYS42_09755 (A0A4Q9GZ59)
  beta-D-fructose 1,6-bisphosphate = D-glyceraldehyde 3-phosphate + dihydroxyacetone phosphate [RHEA:14729]

Sub-pathway: D-glyceraldehyde 3-phosphate from glycerone phosphate
Step 1 of 1: triose-phosphate isomerase (EC 5.3.1.1). Genes: tpiA (EYS42_00915, A0A4Q9H5K2)
  D-glyceraldehyde 3-phosphate = dihydroxyacetone phosphate [RHEA:18585]

Sub-pathway: pyruvate from D-glyceraldehyde 3-phosphate
Step 2 of 5: phosphoglycerate kinase (EC 2.7.2.3). Genes: pgk (EYS42_09800, A0A4Q9GZN4)
  (2R)-3-phosphoglycerate + ATP = (2R)-3-phospho-glyceroyl phosphate + ADP [RHEA:14801]
Step 3 of 5: phosphoglycerate mutase (2,3-diphosphoglycerate-dependent) (EC 5.4.2.11); phosphoglycerate mutase (2,3-diphosphoglycerate-independent) (EC 5.4.2.12). Genes: gpmA (EYS42_03715, A0A4Q9H658)
  (2R)-2-phosphoglycerate = (2R)-3-phosphoglycerate [RHEA:15901]
Step 4 of 5: phosphopyruvate hydratase (EC 4.2.1.11). Genes: eno (EYS42_14015, A0A4Q9H1X2)
  (2R)-2-phosphoglycerate = phosphoenolpyruvate + H2O [RHEA:10164]
Step 5 of 5: pyruvate kinase (EC 2.7.1.40). Genes: pyk (EYS42_09770, A0A4Q9GZN5)
  pyruvate + ATP = phosphoenolpyruvate + ADP + H(+) [RHEA:18157]

Pathway: glycolysis (carbohydrate degradation) in Aquabacterium lacunae.
